Guanine degradation in Seriola lalandi dorsalis

Class: Purine metabolism. Proteins placed by automatic annotation (unreviewed entries).

Sub-pathway: xanthine from guanine
Step 1 of 1: guanine deaminase (EC 3.5.4.3). Genes: ENSSLDG00000021522.1 (A0A3B4YYB1)
  guanine + H2O + H(+) = xanthine + NH4(+) [RHEA:14665]
